Pyrroloquinoline quinone biosynthesis in Streptomyces caeruleatus

Class: Cofactor biosynthesis. Proteins placed by automatic annotation (unreviewed entries).

Other members. Genes: pqqB (AQJ67_06980, A0A101U733)
